MapMan bin: RNA processing > RNA modification > tRNA maturation > tRNA thiolation CTU1-URM1 pathway > adenylyltransferase (CNX5)
Species: Arabidopsis thaliana
Database: MapMan bin assignment (MapMan store resource 532)
Identifier: 16.2.4.13.3
Parent bin: RNA processing > RNA modification > tRNA maturation > tRNA thiolation CTU1-URM1 pathway

Genes assigned to this bin (1):
- CNX5 (co-factor for nitrate, reductase and xanthine dehydrogenase 5)
